Pyrimidine catabolism in Nitratireductor pacificus pht 3B
Subsystem of EMBL GEMs Nitratireductor pacificus pht 3B, a genome-scale metabolic model of Nitratireductor pacificus pht 3B. It holds 3 reactions and 3 genes.
The model file names no subsystems; reactions are grouped by the subsystem or pathway that their identifiers have in BiGG, VMH, KEGG or MetaCyc, so a group may be only a fragment of its pathway.

reaction | equation | compartment | EC | gene rule | PMID
DHPM1: Dihydropyrimidinase (5,6-dihydrouracil) | 5,6-dihydrouracil + H2O -> H+ + N-Carbamoyl-beta-alanine | cytosol | 3.5.2.2 | WP_008596086.1 | -
UPPN: B-ureidopropionase | 2 H+ + H2O + N-Carbamoyl-beta-alanine -> Beta-Alanine + CO2 + Ammonium | cytosol | 3.5.1.6 | WP_008592860.1 | -
DURAD: Dihydrouracil dehydrogenase (NADP) | 5,6-dihydrouracil + NADP+ <-> H+ + NADPH + Uracil | cytosol | 1.3.1.2 | WP_008592811.1 | -

Genes: WP_008596086.1, WP_008592811.1, WP_008592860.1